Organism: Rattus norvegicus (translated from human by orthology)

Regulation collected from pathway and interaction resources:
1. E2f4 regulates transcription of [this gene product] [HTRIdb; PMID 17531812]
2. Foxp3 regulates transcription of [this gene product] [HTRIdb; PMID 20554955]

Target: A6KAJ7
Identifier: A6KAJ7